# Chloroalkane and chloroalkene degradation - Thermotomaculum hydrothermale
KEGG pathway thyd00625
Organism: Thermotomaculum hydrothermale (Prokaryotes > Bacteria > Acidobacteriota > Thermotomaculum)
Derived from the reference map by orthology, which does not show that the pathway is active here.
Class: Metabolism > Xenobiotics biodegradation and metabolism

Reactions
trans-3-Chloro-2-propene-1-ol => trans-3-Chloroallyl aldehyde. trans-3-Chloro-2-propene-1-ol + NAD+ <=> trans-3-Chloroallyl aldehyde + NADH + H+ (R05233, EC 1.1.1.1). Catalysed by acetaldehyde dehydrogenase / alcohol dehydrogenase: TTHT_1726.
cis-3-Chloro-2-propene-1-ol => cis-3-Chloroallyl aldehyde. cis-3-Chloro-2-propene-1-ol + NAD+ <=> cis-3-Chloroallyl aldehyde + NADH + H+ (R05234, EC 1.1.1.1). Catalysed by acetaldehyde dehydrogenase / alcohol dehydrogenase: TTHT_1726.
